Organism: Paenibacillus ginsengarvi. Proteins placed by automatic annotation (unreviewed entries).

Member: 6-carboxytetrahydropterin synthase (EC 4.1.2.50). Genes: D7M11_27945 (A0A3B0BIN1)
  7,8-dihydroneopterin 3'-triphosphate + H2O = 6-carboxy-5,6,7,8-tetrahydropterin + triphosphate + acetaldehyde + 2 H(+) [RHEA:27966]
Member: 7-carboxy-7-deazaguanine synthase (EC 4.3.99.3). Genes: queE (D7M11_27950, A0A3B0BLE2)
  6-carboxy-5,6,7,8-tetrahydropterin + H(+) = 7-carboxy-7-carbaguanine + NH4(+) [RHEA:27974]
Member: 7-cyano-7-deazaguanine synthase (EC 6.3.4.20). Genes: queC (D7M11_27940, A0A3B0BKD0)
  7-carboxy-7-carbaguanine + NH4(+) + 2 ATP = 7-cyano-7-carbaguanine + 2 AMP + 2 diphosphate + 2 H(+) [RHEA:27982]

Pathway: 7-cyano-7-deazaguanine biosynthesis (purine metabolism) in Paenibacillus ginsengarvi.
